Pathway: Ribosome - Chromohalobacter israelensis
KEGG pathway csa03010
Organism: Chromohalobacter israelensis (Prokaryotes > Bacteria > other Gammaproteobacteria > Chromohalobacter)
Projected from a reference pathway through KEGG orthologs, so not all of it need apply to this organism.
Class: Genetic Information Processing > Translation

Genes:
Csal_R0001: 16S ribosomal RNA [K01977]
Csal_R0011: 16S ribosomal RNA [K01977]
Csal_R0055: 16S ribosomal RNA [K01977]
Csal_R0079: 16S ribosomal RNA [K01977]
Csal_R0087: 16S ribosomal RNA [K01977]
Csal_R0004: 23S ribosomal RNA [K01980]
Csal_R0014: 23S ribosomal RNA [K01980]
Csal_R0058: 23S ribosomal RNA [K01980]
Csal_R0076: 23S ribosomal RNA [K01980]
Csal_R0084: 23S ribosomal RNA [K01980]
Csal_R0005: 5S ribosomal RNA [K01985]
Csal_R0015: 5S ribosomal RNA [K01985]
Csal_R0059: 5S ribosomal RNA [K01985]
Csal_R0075: 5S ribosomal RNA [K01985]
Csal_R0083: 5S ribosomal RNA [K01985]
Csal_2163: SSU ribosomal protein S1P [K02945]
Csal_0563: SSU ribosomal protein S2P [K02967]
Csal_0427: SSU ribosomal protein S3P [K02982]
Csal_0445: SSU ribosomal protein S4P [K02986]
Csal_0438: SSU ribosomal protein S5P [K02988]
Csal_0888: SSU ribosomal protein S6P [K02990]
Csal_0417: SSU ribosomal protein S7P [K02992]
Csal_0435: SSU ribosomal protein S8P [K02994]
Csal_2206: SSU ribosomal protein S9P [K02996]
Csal_0420: SSU ribosomal protein S10P [K02946]
Csal_0444: SSU ribosomal protein S11P [K02948]
Csal_0416: SSU ribosomal protein S12P [K02950]
Csal_0443: SSU ribosomal protein S13P [K02952]
Csal_0434: SSU ribosomal protein S14P [K02954]
Csal_3071: SSU ribosomal protein S15P [K02956]
Csal_3016: SSU ribosomal protein S16P [K02959]
Csal_0430: SSU ribosomal protein S17P [K02961]
Csal_0889: SSU ribosomal protein S18P [K02963]
Csal_0425: SSU ribosomal protein S19P [K02965]
Csal_0478: SSU ribosomal protein S20P [K02968]
Csal_0974: SSU ribosomal protein S21P [K02970]
Csal_0411: LSU ribosomal protein L1P [K02863]
Csal_0424: LSU ribosomal protein L2P [K02886]
Csal_0421: LSU ribosomal protein L3P [K02906]
Csal_0422: LSU ribosomal protein L4P [K02926]
Csal_0433: LSU ribosomal protein L5P [K02931]
Csal_0436: LSU ribosomal protein L6P [K02933]
Csal_0891: LSU ribosomal protein L9P [K02939]
Csal_0412: LSU ribosomal protein L10P [K02864]
Csal_0410: LSU ribosomal protein L11P [K02867]
Csal_0413: LSU ribosomal protein L12P [K02935]
Csal_2207: LSU ribosomal protein L13P [K02871]
Csal_0431: LSU ribosomal protein L14P [K02874]
Csal_0440: LSU ribosomal protein L15P [K02876]
Csal_0428: LSU ribosomal protein L16P [K02878]
Csal_0447: LSU ribosomal protein L17P [K02879]
Csal_0437: LSU ribosomal protein L18P [K02881]
Csal_3013: LSU ribosomal protein L19P [K02884]
Csal_1802: LSU ribosomal protein L20P [K02887]
Csal_0474: LSU ribosomal protein L21P [K02888]
Csal_0426: LSU ribosomal protein L22P [K02890]
Csal_0423: LSU ribosomal protein L23P [K02892]
Csal_0432: LSU ribosomal protein L24P [K02895]
Csal_1523: LSU ribosomal protein L25P [K02897]
Csal_0475: LSU ribosomal protein L27P [K02899]
Csal_2971: LSU ribosomal protein L28P [K02902]
Csal_0429: LSU ribosomal protein L29P [K02904]
Csal_0439: LSU ribosomal protein L30P [K02907]
Csal_0604: LSU ribosomal protein L31P [K02909]
Csal_1598: LSU ribosomal protein L32P [K02911]
Csal_2970: LSU ribosomal protein L33P [K02913]
Csal_3318: LSU ribosomal protein L34P [K02914]
Csal_1801: LSU ribosomal protein L35P [K02916]
Csal_0442: LSU ribosomal protein L36P [K02919]
